EMBL GEMs Suttonella ornithocola CCUG 49457: Amino Acid Metabolism
Organism: Suttonella ornithocola CCUG 49457
4 reactions and 3 genes.
The model file names no subsystems; reactions are grouped by the subsystem or pathway that their identifiers have in BiGG, VMH, KEGG or MetaCyc, so a group may be only a fragment of its pathway.

- L-Aspartate 4-semialdehyde + H+ + NADPH + Putrescine -> H2O + NADP+ + Carboxyspermidine in the cytosol. Carboxyspermidine dehydrogenase (EC 1.5.1.43), encoded by WP_072577453.1.
- H+ + Carboxyspermidine -> CO2 + Spermidine in the cytosol. Carboxynorspermidine decarboxylase (EC 4.1.1.96), encoded by WP_072577116.1.
- N2-Acetyl-L-ornithine + L-Glutamate <-> N-Acetyl-L-glutamate + Ornithine in the cytosol. Ornithine transacetylase (EC 2.3.1.35), encoded by WP_072576615.1.
- L-Homoserine + O-Phospho-L-serine -> O-Phospho-L-homoserine + L-Serine in the cytosol. Phosphoserine:homoserine phosphotransferase, no gene assigned.